Pyrimidine biosynthesis in Marvinbryantia formatexigens DSM 14469

Genome GCF_025148285.1 (Clostridia); 8 of 10 orthologous groups present.

- PyrB, Asparta (COG0540; Hte carbamoyltransferase, catalytic subunit): NQ534_RS21215 (WP_040785294.1, 308 aa)
- AllB, Dihydroorotase (COG0044; EC 3.5.2.3): NQ534_RS13875 (WP_006860109.1, 429 aa)
- PyrD, Dihydroorotate dehydrogenase (COG0167; EC 1.3.5.2): NQ534_RS13885 (WP_006860111.1, 301 aa)
- PyrE, Orotate phosphoribosyltransferase (COG0461; EC 2.4.2.10): NQ534_RS00195 (WP_006860356.1, 213 aa), NQ534_RS05565 (WP_040784028.1, 226 aa)
- PyrF, Orotidine-5'-phosphate decarboxylase (COG0284; EC 4.1.1.23): NQ534_RS05615 (WP_006862785.1, 308 aa)
- Adk, Adenylate kinase (COG0563; EC 2.7.4.3): NQ534_RS15895 (WP_006862762.1, 214 aa)
- PyrH, Uridylate kinase (COG0528; EC 2.7.4.22): NQ534_RS17175 (WP_006864014.1, 231 aa)
- PyrG, CTP synthase (UTP-ammonia lyase) (COG0504; EC 6.3.4.2): NQ534_RS08295 (WP_006860693.1, 535 aa)
Not found in this genome: PyrC (COG0418), Ndk (COG0105)
